Aminobenzoate degradation - Pseudazoarcus pumilus
KEGG pathway atw00627
Organism: Pseudazoarcus pumilus (Prokaryotes > Bacteria > Betaproteobacteria > Pseudazoarcus)
Genes are placed on KEGG's reference pathway by orthology. The organism may not use every step.
Class: Metabolism > Xenobiotics biodegradation and metabolism

[Reactions]
* Benzoyl phosphate => Benzoate. Benzoyl phosphate + H2O <=> Benzoate + Orthophosphate (R01421, EC 3.6.1.7). Catalysed by acylphosphatase: C0099_04585.
* Phenol => 4-Hydroxybenzoate. 4-Hydroxybenzoate <=> Phenol + CO2 (R01238, EC 4.1.1.61). Catalysed by flavin prenyltransferase: C0099_00925, C0099_09910.
* Crotonoyl-CoA => (S)-3-Hydroxybutanoyl-CoA. (S)-3-Hydroxybutanoyl-CoA <=> Crotonoyl-CoA + H2O (R03026, EC 4.2.1.17). Catalysed by enoyl-CoA hydratase: C0099_05915.
